Cell cycle organisation > DNA replication > maturation > auxiliary factor (JHS1/DNA2)
Trochodendron aralioides, MapMan bin assignment (PLAZA 5.0)

Identifier: 13.2.4.4
Parent bin: Cell cycle organisation > DNA replication > maturation

Genes assigned to this bin (1):
- TAR375G0889
